Protein lipoylation via exogenous pathway in Cochlearius cochlearius

Class: Protein modification. Proteins placed by automatic annotation (unreviewed entries).

Sub-pathway: protein N(6)-(lipoyl)lysine from lipoate
Step 2 of 2: lipoyl amidotransferase (EC 2.3.1.200). Genes: Lipt1 (COCCOC_R13559, A0A7K8P2V3)
  N(6)-[(R)-lipoyl]-L-lysyl-[glycine-cleavage complex H protein] + L-lysyl-[lipoyl-carrier protein] = L-lysyl-[glycine-cleavage complex H protein] + N(6)-[(R)-lipoyl]-L-lysyl-[lipoyl-carrier protein] [RHEA:16413]
  (R)-lipoyl-5'-AMP + L-lysyl-[lipoyl-carrier protein] = N(6)-[(R)-lipoyl]-L-lysyl-[lipoyl-carrier protein] + AMP + 2 H(+) [RHEA:20473]
